L-methionine biosynthesis via de novo pathway in Allomicrovenator marinus

Class: Amino-acid biosynthesis. Proteins placed by automatic annotation (unreviewed entries).

Sub-pathway: L-homoserine from L-aspartate
Step 1 of 3: aspartate kinase (EC 2.7.2.4). Genes: FRD01_23580 (A0A5B8Y3C0)
  L-aspartate + ATP = 4-phospho-L-aspartate + ADP [RHEA:23776]
Step 1 of 3: aspartate kinase (EC 2.7.2.4); homoserine dehydrogenase (EC 1.1.1.3). Genes: thrA (FRD01_13170, A0A5B8XRI9)
  L-aspartate + ATP = 4-phospho-L-aspartate + ADP [RHEA:23776]
  L-homoserine + NAD(+) = L-aspartate 4-semialdehyde + NADH + H(+) [RHEA:15757]
  L-homoserine + NADP(+) = L-aspartate 4-semialdehyde + NADPH + H(+) [RHEA:15761]
Step 2 of 3: aspartate-semialdehyde dehydrogenase (EC 1.2.1.11). Genes: asd (FRD01_15215, A0A5B8XTV3)
  L-aspartate 4-semialdehyde + phosphate + NADP(+) = 4-phospho-L-aspartate + NADPH + H(+) [RHEA:24284]

Sub-pathway: L-methionine from L-homocysteine (MetH route)
Step 1 of 1: methionine synthase (EC 2.1.1.13). Genes: metH (FRD01_17875, A0A5B8XYL9)
  (6S)-5-methyl-5,6,7,8-tetrahydrofolate + L-homocysteine = (6S)-5,6,7,8-tetrahydrofolate + L-methionine [RHEA:11172]

Not placed at a step:
Other members. Genes: FRD01_07565 (A0A5B8XNA3)
